EMBL GEMs Helicobacter mustelae 12198: Amino acids and related molecules
Organism: Helicobacter mustelae 12198
7 reactions and 6 genes.
The model file names no subsystems; reactions are grouped by the subsystem or pathway that their identifiers have in BiGG, VMH, KEGG or MetaCyc, so a group may be only a fragment of its pathway.

1. Imidazole glycerol 3 phosphate synthase (IG3PS_1), EC 2.4.2.-, 4.1.3.-, 4.3.2.
   L-Glutamine + 5-[(5-phospho-1-deoxyribulos-1-ylamino)methylideneamino]-1-(5-phosphoribosyl)imidazole-4-carboxamide → 5-Amino-1-(5-Phospho-D-ribosyl)imidazole-4-carboxamide + D-erythro-1-(Imidazol-4-yl)glycerol 3-phosphate + L-Glutamate + 2 H+  (cytosol)
   Genes: WP_013022403.1

2. Imidazoleglycerol phosphate dehydratase (IGPDH_1), EC 4.2.1.19
   D-erythro-1-(Imidazol-4-yl)glycerol 3-phosphate + H+ → H2O + 3-(Imidazol-4-yl)-2-oxopropyl phosphate  (cytosol)

3. Histidinol phosphate transaminase (HSTPTr), EC 2.6.1.9
   L-Glutamate + 3-(Imidazol-4-yl)-2-oxopropyl phosphate → 2-Oxoglutarate + H+ + L-Histidinol phosphate  (cytosol)
   Genes: WP_013023257.1 or WP_013023512.1

4. Ornithine transacetylase (ORNTAC_1), EC 2.3.1.35
   N2-Acetyl-L-ornithine + L-Glutamate ⇌ N-Acetyl-L-glutamate + L Ornithine  (cytosol)
   Genes: WP_013023719.1

5. Ornithine carbamoyltransferase (OCBT_1), EC 2.1.3.3
   Carbamoyl phosphate + L Ornithine ⇌ L-Citrulline + H+ + Phosphate  (cytosol)
   Genes: WP_013023326.1

6. Phosphoribosyl AMP cyclohydrolase (PRAMPC_1), EC 3.5.4.19
   H+ + H2O + 1-(5-Phosphoribosyl)-AMP → 1-(5-Phosphoribosyl)-5-[(5-phosphoribosylamino)methylideneamino]imidazole-4-carboxamide  (cytosol)
   Genes: WP_013023627.1

7. 5 deoxyribos 5 ylhomocysteinase (RHCYS), EC 4.4.1.21
   H2O + S-Ribosyl-L-homocysteine → L-Homocysteine + D-Ribose  (cytosol)